Type IX secretion/gliding motility system in Changchengzhania lutea SM1355

Genome GCF_006974145.1 (Bacteroidota); 17 of 17 orthologous groups present.

- PorK, Type IX secretion system/gliding motility periplasmic component PorK/GldK, forms PorK-PorN ring (COG6063): FAF07_RS12040 (WP_142785338.1, 455 aa)
- PorL, Type IX secretion system/gliding motility motor stator component PorL/GldL (COG6064): FAF07_RS12045 (WP_142785339.1, 211 aa)
- PorM, Type IX secretion system/gliding motility motor rotor component PorM/GldM (COG6065): FAF07_RS12050 (WP_142785340.1, 518 aa)
- PorN, Type IX secretion system/gliding motility periplasmic component PorN/GldN, forms PorK-PorN ring (COG6066): FAF07_RS12055 (WP_142785341.1, 296 aa)
- PorP, Outer membrane porin, includes type IX secretion system component PorP/SprF (COG6067): FAF07_RS09815 (WP_142784944.1, 318 aa), FAF07_RS10015 (WP_142784982.1, 334 aa), FAF07_RS16855 (WP_142786217.1, 306 aa), FAF07_RS17215 (WP_142786286.1, 328 aa), FAF07_RS17230 (WP_142786289.1, 785 aa)
- PorQ, Type IX secretion system outer membrane component PorQ (COG6068): FAF07_RS16940 (WP_142786232.1, 339 aa)
- PorT, Type IX secretion system outer membrane porin PorT/SprT, contains beta-barrel domain (COG6069): FAF07_RS09605 (WP_142784903.1, 237 aa), FAF07_RS12280 (WP_142785379.1, 242 aa), FAF07_RS16825 (WP_142786211.1, 175 aa)
- PorU, Type IX secretion system sortase component PorU (COG6070): FAF07_RS04405 (WP_142783968.1, 1295 aa)
- PorV, Type IX secretion system outer membrane component PorV/LptO (COG6071): FAF07_RS04400 (WP_142783967.1, 400 aa), FAF07_RS13475 (WP_246067705.1, 356 aa)
- PorW, Type IX secretion system component PorW/SprE, contains TPR repeats (COG6072): FAF07_RS07135 (WP_317130341.1, 851 aa)
- Plug, Type IX secretion system periplasmic plug component (COG6074): FAF07_RS12360 (WP_142785395.1, 416 aa)
- PorX, Response regulator PorX of type IX secretion system, combines REC and PglZ domains (COG6076): FAF07_RS15975 (WP_142786052.1, 517 aa)
- SprA, Type IX secretion system outer membrane translocon component Sov/SprA (COG6073): FAF07_RS09885 (WP_246067681.1, 2406 aa)
- SprB, Cell surface protein, contains SprB repeat of type IX secretion system (COG6075): FAF07_RS17220 (WP_142786287.1, 2738 aa), FAF07_RS17225 (WP_185956472.1, 4406 aa)
- CTD-A, Type IX system secreted protein, contains C-terminal sorting domain type A (COG6083): FAF07_RS00380 (WP_185956482.1, 645 aa), FAF07_RS01420 (WP_142783420.1, 246 aa), FAF07_RS01425 (WP_142783421.1, 1613 aa), FAF07_RS01745 (WP_142783483.1, 306 aa), FAF07_RS02170 (WP_142783560.1, 191 aa), FAF07_RS04085 (WP_142783908.1, 654 aa), FAF07_RS04095 (WP_142783910.1, 542 aa), FAF07_RS04180 (WP_142783926.1, 475 aa), FAF07_RS04950 (WP_185956520.1, 470 aa), FAF07_RS05715 (WP_142784199.1, 114 aa), FAF07_RS06140 (WP_142784274.1, 599 aa), FAF07_RS07500 (WP_185956538.1, 216 aa), FAF07_RS07745 (WP_142784557.1, 372 aa), FAF07_RS07825 (WP_142784571.1, 868 aa), FAF07_RS08135 (WP_142784629.1, 821 aa), FAF07_RS08910 (WP_142784776.1, 489 aa), FAF07_RS08960 (WP_185956548.1, 1147 aa), FAF07_RS09265 (WP_142784843.1, 1332 aa), FAF07_RS10825 (WP_142785124.1, 1124 aa), FAF07_RS13010 (WP_142785511.1, 1400 aa), FAF07_RS13020 (WP_185956433.1, 1386 aa), FAF07_RS13530 (WP_142785611.1, 545 aa), FAF07_RS13790 (WP_185956439.1, 655 aa), FAF07_RS14475 (WP_246067712.1, 512 aa), FAF07_RS15800 (WP_142786019.1, 874 aa), FAF07_RS17525 (WP_142786338.1, 652 aa)
- CTD-B, Type IX system secreted protein, contains C-terminal sorting domain type B (COG6085): FAF07_RS00730 (WP_142783289.1, 915 aa), FAF07_RS00735 (WP_246067745.1, 815 aa), FAF07_RS00740 (WP_142783291.1, 1625 aa), FAF07_RS06945 (WP_142784415.1, 836 aa), FAF07_RS07615 (WP_142784535.1, 470 aa), FAF07_RS08670 (WP_142784730.1, 624 aa), FAF07_RS09810 (WP_142784943.1, 1219 aa), FAF07_RS16850 (WP_142786216.1, 1953 aa), FAF07_RS17220 (WP_142786287.1, 2738 aa), FAF07_RS17225 (WP_185956472.1, 4406 aa), FAF07_RS17235 (WP_142786290.1, 479 aa)
- CTD-C, Type IX system secreted protein, contains C-terminal sorting domain type C (COG6086): FAF07_RS06585 (WP_142784351.1, 843 aa)
